RNA processing > RNA modification > tRNA methylation > TRM7-TRM732/TRM734 tRNA cytidine/guanosine-methyltransferase complex > component TRM7
Durio zibethinus, MapMan bin assignment (PLAZA 5.0)

Identifier: 16.5.7.2.1
Parent bin: RNA processing > RNA modification > tRNA methylation > TRM7-TRM732/TRM734 tRNA cytidine/guanosine-methyltransferase complex

Genes assigned to this bin (1):
- Duzib128G1759
